Peptidyl-diphthamide biosynthesis in Nesospiza acunhae

Class: Protein modification. Proteins placed by automatic annotation (unreviewed entries).

Member: diphthine--ammonia ligase (EC 6.3.1.14). Genes: Dph6 (NESACU_R00450, A0A7K7RG61)
  diphthine-[translation elongation factor 2] + NH4(+) + ATP = diphthamide-[translation elongation factor 2] + AMP + diphosphate + H(+) [RHEA:19753]
Member: 2-(3-amino-3-carboxypropyl)histidine synthase (EC 2.5.1.108). Genes: Dph1 (NESACU_R00938, A0A7K7SA58)
  L-histidyl-[translation elongation factor 2] + S-adenosyl-L-methionine = 2-[(3S)-amino-3-carboxypropyl]-L-histidyl-[translation elongation factor 2] + S-methyl-5'-thioadenosine + H(+) [RHEA:36783]
Member: diphthine methyl ester synthase (EC 2.1.1.314). Genes: Dph5 (NESACU_R14086, A0A7K7S6M2)
  2-[(3S)-amino-3-carboxypropyl]-L-histidyl-[translation elongation factor 2] + 4 S-adenosyl-L-methionine = diphthine methyl ester-[translation elongation factor 2] + 4 S-adenosyl-L-homocysteine + 3 H(+) [RHEA:42652]
Other members. Genes: Dph2 (NESACU_R14759, A0A7K7RNM3)
